Organism: Candidatus Pseudothioglobus singularis PS1. Proteins placed by automatic annotation (unreviewed entries).

Member: 3-deoxy-8-phosphooctulonate synthase (EC 2.5.1.55). Genes: kdsA (W908_06655, A0A0M5KYP5)
  D-arabinose 5-phosphate + phosphoenolpyruvate + H2O = 3-deoxy-alpha-D-manno-2-octulosonate-8-phosphate + phosphate [RHEA:14053]

Pathway: lipopolysaccharide biosynthesis (bacterial outer membrane biogenesis) in Candidatus Pseudothioglobus singularis PS1.
